A KEGG organism pathway
Organism: Blattabacterium sp. BPLAN (Periplaneta americana) (Prokaryotes > Bacteria > Bacteroidota > Blattabacterium)
Genes are placed on KEGG's reference pathway by orthology. The organism may not use every step.

[Reaction sequence 1 (genes listed for only part of it)]
(1) Chorismate <=> Isochorismate. Reaction R01717. No gene is listed for this step.
(2) Isochorismate => 2-Succinyl-5-enolpyruvyl-6-hydroxy-3-cyclohexene-1-carboxylate. Isochorismate + 2-Oxoglutarate <=> 2-Succinyl-5-enolpyruvyl-6-hydroxy-3-cyclohexene-1-carboxylate + CO2 (R08165, EC 2.2.1.9). Catalysed by 2-succinyl-5-enolpyruvyl-6-hydroxy-3-cyclohexene-1-carboxylate synthase: menD (BPLAN_577).
(3) 2-Succinyl-5-enolpyruvyl-6-hydroxy-3-cyclohexene-1-carboxylate => (1R,6R)-6-Hydroxy-2-succinylcyclohexa-2,4-diene-1-carboxylate. Reaction R08166. No gene is listed for this step.
(4) (1R,6R)-6-Hydroxy-2-succinylcyclohexa-2,4-diene-1-carboxylate => 2-Succinylbenzoate. Reaction R04031. No gene is listed for this step.
(5) 2-Succinylbenzoate => 2-Succinylbenzoyl-CoA. ATP + 2-Succinylbenzoate + CoA <=> AMP + Diphosphate + 2-Succinylbenzoyl-CoA (R04030, EC 6.2.1.26). Catalysed by o-succinylbenzoate---CoA ligase: menE (BPLAN_365).
(6) 2-Succinylbenzoyl-CoA <=> 1,4-Dihydroxy-2-naphthoyl-CoA. 2-Succinylbenzoyl-CoA <=> 1,4-Dihydroxy-2-naphthoyl-CoA + H2O (R07263, EC 4.1.3.36). Catalysed by naphthoate synthase: menB (BPLAN_369).
(7) 1,4-Dihydroxy-2-naphthoyl-CoA => 1,4-Dihydroxy-2-naphthoate. 1,4-Dihydroxy-2-naphthoyl-CoA + H2O <=> 1,4-Dihydroxy-2-naphthoate + CoA (R07262, EC 3.1.2.28). Catalysed by 1,4-dihydroxy-2-naphthoyl-CoA hydrolase: ybdB (BPLAN_444).
(8) 1,4-Dihydroxy-2-naphthoate + all-trans-Polyprenyl diphosphate => Demethylmenaquinol. all-trans-Polyprenyl diphosphate + 1,4-Dihydroxy-2-naphthoate <=> Demethylmenaquinol + Diphosphate + CO2 (R10757, EC 2.5.1.74). Catalysed by 1,4-dihydroxy-2-naphthoate polyprenyltransferase: menA (BPLAN_368).
(9) Demethylmenaquinol => Menaquinol. Demethylmenaquinol + S-Adenosyl-L-methionine <=> Menaquinol + S-Adenosyl-L-homocysteine (R09736, EC 2.1.1.163). Catalysed by demethylmenaquinone methyltransferase / 2-methoxy-6-polyprenyl-1,4-benzoquinol methylase: ubiE (BPLAN_525).

[Further reactions]
* 2-Methoxy-6-all-trans-polyprenyl-1,4-benzoquinol => 5-Methoxy-2-methyl-3-(all-trans-polyprenyl)benzene-1,4-diol. S-Adenosyl-L-methionine + 2-Methoxy-6-all-trans-polyprenyl-1,4-benzoquinol <=> S-Adenosyl-L-homocysteine + 5-Methoxy-2-methyl-3-(all-trans-polyprenyl)benzene-1,4-diol (R09737, EC 2.1.1.201). Catalysed by demethylmenaquinone methyltransferase / 2-methoxy-6-polyprenyl-1,4-benzoquinol methylase: ubiE.
* 2-Polyprenyl-6-methoxy-1,4-benzoquinone + S-Adenosyl-L-methionine <=> 2-Polyprenyl-3-methyl-6-methoxy-1,4-benzoquinone + S-Adenosyl-L-homocysteine (R08774). Catalysed by demethylmenaquinone methyltransferase / 2-methoxy-6-polyprenyl-1,4-benzoquinol methylase: ubiE.

The pathway described above: Ubiquinone and other terpenoid-quinone biosynthesis - Blattabacterium sp. BPLAN (Periplaneta americana)
KEGG pathway bpi00130
Class: Metabolism > Metabolism of cofactors and vitamins
